Ether lipid biosynthesis in Eubucco bourcierii

Class: Glycerolipid metabolism. Proteins placed by automatic annotation (unreviewed entries).

Member: alkylglycerone-phosphate synthase (EC 2.5.1.26). Genes: Agps_2 (EUBBOU_R06723, A0A7K8XNE8), Agps_1 (EUBBOU_R06722, A0A7K8XPK9), Agps_0 (EUBBOU_R06720, A0A7K8XQG3)
  a long chain fatty alcohol + a 1-acylglycerone 3-phosphate = a 1-O-alkylglycerone 3-phosphate + a long-chain fatty acid + H(+) [RHEA:36171]
